Protein lipoylation via endogenous pathway in Denitrobaculum tricleocarpae

Class: Protein modification. Proteins placed by automatic annotation (unreviewed entries).

Sub-pathway: protein N(6)-(lipoyl)lysine from octanoyl-[acyl-carrier-protein]
Step 1 of 2: lipoyl(octanoyl) transferase (EC 2.3.1.181). Genes: lipB (FKG95_20605, A0A545TL60)
  octanoyl-[ACP] + L-lysyl-[protein] = N(6)-octanoyl-L-lysyl-[protein] + holo-[ACP] + H(+) [RHEA:17665]
Step 2 of 2: lipoyl synthase (EC 2.8.1.8). Genes: lipA (FKG95_16040, A0A545TPM5)
  [[Fe-S] cluster scaffold protein carrying a second [4Fe-4S](2+) cluster] + N(6)-octanoyl-L-lysyl-[protein] + 2 oxidized [2Fe-2S]-[ferredoxin] + 2 S-adenosyl-L-methionine + 4 H(+) = [[Fe-S] cluster scaffold protein] + N(6)-[(R)-dihydrolipoyl]-L-lysyl-[protein] + 4 Fe(3+) + 2 hydrogen sulfide + 2 5'-deoxyadenosine + 2 L-methionine + 2 reduced [2Fe-2S]-[ferredoxin] [RHEA:16585]
